Pathway: Bacterial chemotaxis - Burkholderia aenigmatica
KEGG pathway baen02030
Organism: Burkholderia aenigmatica (Prokaryotes > Bacteria > Betaproteobacteria > Burkholderia)
Genes are placed on KEGG's reference pathway by orthology. The organism may not use every step.
Class: Cellular Processes > Cell motility

Interactions and regulation (reference wiring, genes placed by orthology):
cheA/L3V59_18935 [cheA] activates cheY/L3V59_00885 [cheY]/L3V59_18955 [cheY] and L3V59_00915 [cheB] by phosphorylation.
L3V59_00915 [cheB] activates and inhibits L3V59_33685 [mcp] group (L3V59_33685 [mcp], L3V59_07875 [mcp], L3V59_16280 [mcp], L3V59_20725 [mcp], L3V59_24495 [mcp], L3V59_26550 [mcp], L3V59_00900 [tsr], L3V59_40250 [tsr], L3V59_08775 [tsr], L3V59_23240 [tsr], L3V59_28445 [tsr]) and L3V59_27880 [aer]/L3V59_27885 [aer] by demethylation.
L3V59_27880 [aer]/L3V59_27885 [aer] activates the complex of cheW + cheA/L3V59_18935 [cheA].
L3V59_33685 [mcp] group activates the complex of cheW + cheA/L3V59_18935 [cheA].
cheY/L3V59_00885 [cheY]/L3V59_18955 [cheY] acts indirectly on the complex of fliN + fliM + fliG.
cheY/L3V59_00885 [cheY]/L3V59_18955 [cheY] dissociates from L3V59_29280 [cheC].
L3V59_29280 [cheC] binds cheD.
cheD activates L3V59_33685 [mcp] group and L3V59_27880 [aer]/L3V59_27885 [aer].
The complex of fliN + fliM + fliG acts indirectly on the complex of motA/L3V59_33675 [motA] + motB/L3V59_33680 [motB].
L3V59_00905 [cheR] activates and inhibits L3V59_33685 [mcp] group and L3V59_27880 [aer]/L3V59_27885 [aer] by methylation.
cheZ inhibits cheY/L3V59_00885 [cheY]/L3V59_18955 [cheY] by dephosphorylation.
fliN inhibits cheY/L3V59_00885 [cheY]/L3V59_18955 [cheY] by dephosphorylation.
D-Ribose activates L3V59_08365 [rbsB]/L3V59_08750 [rbsB]/L3V59_25910 [rbsB].
Dipeptide activates L3V59_16755 [dppA]/L3V59_17345 [dppA]/L3V59_18365 [dppA].
Serine activates L3V59_00900 [tsr] group (L3V59_00900 [tsr], L3V59_40250 [tsr], L3V59_08775 [tsr], L3V59_23240 [tsr], L3V59_28445 [tsr]).
L3V59_00900 [tsr] group activates the complex of cheW + cheA/L3V59_18935 [cheA].

Genes:
L3V59_33685: methyl-accepting chemotaxis protein [K03406]
L3V59_07875: methyl-accepting chemotaxis protein [K03406]
L3V59_16280: methyl-accepting chemotaxis protein [K03406]
L3V59_20725: methyl-accepting chemotaxis protein [K03406]
L3V59_24495: methyl-accepting chemotaxis protein [K03406]
L3V59_26550: methyl-accepting chemotaxis protein [K03406]
L3V59_00900: methyl-accepting chemotaxis protein [K05874]
L3V59_40250: methyl-accepting chemotaxis protein [K05874]
L3V59_08775: methyl-accepting chemotaxis protein [K05874]
L3V59_23240: methyl-accepting chemotaxis protein [K05874]
L3V59_28445: methyl-accepting chemotaxis protein [K05874]
L3V59_27880: methyl-accepting chemotaxis protein [K03776]
L3V59_27885: methyl-accepting chemotaxis protein [K03776]
L3V59_08365: ABC transporter substrate-binding protein [K10439]
L3V59_08750: sugar ABC transporter substrate-binding protein [K10439]
L3V59_25910: ABC transporter substrate-binding protein [K10439]
L3V59_16755: ABC transporter substrate-binding protein [K12368]
L3V59_17345: ABC transporter substrate-binding protein [K12368]
L3V59_18365: ABC transporter substrate-binding protein [K12368]
cheA (L3V59_00890): chemotaxis protein CheA [K03407; EC 2.7.13.3]
L3V59_18935: MCP four helix bundle domain-containing protein [K03407; EC 2.7.13.3]
cheW (L3V59_00895): chemotaxis protein CheW [K03408]
L3V59_00885: response regulator [K03413]
cheY (L3V59_00920): chemotaxis response regulator CheY [K03413]
L3V59_18955: response regulator [K03413]
L3V59_29280: chemotaxis protein CheC [K03410]
cheZ (L3V59_00925): protein phosphatase CheZ [K03414]
L3V59_00915: chemotaxis response regulator protein-glutamate methylesterase [K03412; EC 3.1.1.61, 3.5.1.44]
cheD (L3V59_00910): chemoreceptor glutamine deamidase CheD [K03411; EC 3.5.1.44]
L3V59_00905: chemotaxis protein CheR [K00575; EC 2.1.1.80]
fliG (L3V59_17450): flagellar motor switch protein FliG [K02410]
fliM (L3V59_00265): flagellar motor switch protein FliM [K02416]
fliN (L3V59_00260): flagellar motor switch protein FliN [K02417]
motA (L3V59_31200): flagellar motor stator protein MotA [K02556]
L3V59_33675: flagellar motor protein [K02556]
motA (L3V59_00875): flagellar motor stator protein MotA [K02556]
motB (L3V59_31195): flagellar motor protein MotB [K02557]
L3V59_33680: OmpA family protein [K02557]
motB (L3V59_00880): flagellar motor protein MotB [K02557]
